Organism: Olea europaea
Source: MapMan bin assignment (PLAZA 5.0)

Genes assigned to this bin (1):
- Oeu017513.1

MapMan bin: Cell cycle organisation > organelle division > plastid division > peptidoglycan system > GlcNAc:UDP-N-acetylmuramic acid pentapeptide-PP-undecaprenol formation > enzyme MurG
Identifier: 13.6.1.8.3.2
Parent bin: Cell cycle organisation > organelle division > plastid division > peptidoglycan system > GlcNAc:UDP-N-acetylmuramic acid pentapeptide-PP-undecaprenol formation
